Pathway: Valine, leucine and isoleucine degradation - Dermabacter jinjuensis
KEGG pathway djj00280
Organism: Dermabacter jinjuensis (Prokaryotes > Bacteria > Actinomycetota > Dermabacter)
Derived from the reference map by orthology, which does not show that the pathway is active here.
Class: Metabolism > Amino acid metabolism

## Reactions
* L-Leucine <=> 4-Methyl-2-oxopentanoate. L-Leucine + 2-Oxoglutarate <=> 4-Methyl-2-oxopentanoate + L-Glutamate (R01090, EC 2.6.1.42). Catalysed by branched-chain amino acid aminotransferase: COP05_04460.
* 4-Methyl-2-oxopentanoate + Thiamin diphosphate => 3-Methyl-1-hydroxybutyl-ThPP. 4-Methyl-2-oxopentanoate + Thiamin diphosphate <=> 3-Methyl-1-hydroxybutyl-ThPP + CO2 (R07601, EC 1.2.4.4). Catalysed by 2-oxoisovalerate dehydrogenase E1 component subunit alpha: COP05_01855; 2-oxoisovalerate dehydrogenase E1 component subunit beta: COP05_01860.
* 3-Methyl-1-hydroxybutyl-ThPP + Enzyme N6-(lipoyl)lysine <=> [Dihydrolipoyllysine-residue (2-methylpropanoyl)transferase] S-(3-methylbutanoyl)dihydrolipoyllysine + Thiamin diphosphate (R07602, EC 1.2.4.4). Catalysed by 2-oxoisovalerate dehydrogenase E1 component subunit alpha: COP05_01855; 2-oxoisovalerate dehydrogenase E1 component subunit beta: COP05_01860.
* [Dihydrolipoyllysine-residue (2-methylpropanoyl)transferase] S-(3-methylbutanoyl)dihydrolipoyllysine => 3-Methylbutanoyl-CoA + Enzyme N6-(dihydrolipoyl)lysine. 3-Methylbutanoyl-CoA + Enzyme N6-(dihydrolipoyl)lysine <=> CoA + [Dihydrolipoyllysine-residue (2-methylpropanoyl)transferase] S-(3-methylbutanoyl)dihydrolipoyllysine (R04097, EC 2.3.1.168). Catalysed by 2-oxoisovalerate dehydrogenase E2 component (dihydrolipoyl transacylase): COP05_01865.
* Propanoyl-CoA => (S)-Methylmalonyl-CoA. ATP + Propanoyl-CoA + HCO3- <=> ADP + Orthophosphate + (S)-Methylmalonyl-CoA (R01859, EC 6.4.1.3). Catalysed by acetyl-CoA/propionyl-CoA/long-chain acyl-CoA carboxylase, biotin carboxylase, biotin carboxyl carrier protein: COP05_03430; propionyl-CoA/long-chain acyl-CoA carboxylase carboxyl transferase subunit: COP05_03450.
* 3-Methyl-2-oxobutanoic acid + Thiamin diphosphate => 2-Methyl-1-hydroxypropyl-ThPP. 3-Methyl-2-oxobutanoic acid + Thiamin diphosphate <=> 2-Methyl-1-hydroxypropyl-ThPP + CO2 (R07599, EC 1.2.4.4). Catalysed by 2-oxoisovalerate dehydrogenase E1 component subunit alpha: COP05_01855; 2-oxoisovalerate dehydrogenase E1 component subunit beta: COP05_01860.
* 2-Methyl-1-hydroxypropyl-ThPP + Enzyme N6-(lipoyl)lysine <=> [Dihydrolipoyllysine-residue (2-methylpropanoyl)transferase] S-(2-methylpropanoyl)dihydrolipoyllysine + Thiamin diphosphate (R07600, EC 1.2.4.4). Catalysed by 2-oxoisovalerate dehydrogenase E1 component subunit alpha: COP05_01855; 2-oxoisovalerate dehydrogenase E1 component subunit beta: COP05_01860.
* (S)-3-Methyl-2-oxopentanoic acid + Thiamin diphosphate => 2-Methyl-1-hydroxybutyl-ThPP. (S)-3-Methyl-2-oxopentanoic acid + Thiamin diphosphate <=> 2-Methyl-1-hydroxybutyl-ThPP + CO2 (R07603, EC 1.2.4.4). Catalysed by 2-oxoisovalerate dehydrogenase E1 component subunit alpha: COP05_01855; 2-oxoisovalerate dehydrogenase E1 component subunit beta: COP05_01860.
* Enzyme N6-(lipoyl)lysine + 2-Methyl-1-hydroxybutyl-ThPP => [Dihydrolipoyllysine-residue (2-methylpropanoyl)transferase] S-(2-methylbutanoyl)dihydrolipoyllysine + Thiamin diphosphate. 2-Methyl-1-hydroxybutyl-ThPP + Enzyme N6-(lipoyl)lysine <=> [Dihydrolipoyllysine-residue (2-methylpropanoyl)transferase] S-(2-methylbutanoyl)dihydrolipoyllysine + Thiamin diphosphate (R07604, EC 1.2.4.4). Catalysed by 2-oxoisovalerate dehydrogenase E1 component subunit alpha: COP05_01855; 2-oxoisovalerate dehydrogenase E1 component subunit beta: COP05_01860.
* [Dihydrolipoyllysine-residue (2-methylpropanoyl)transferase] S-(2-methylbutanoyl)dihydrolipoyllysine => (S)-2-Methylbutanoyl-CoA + Enzyme N6-(dihydrolipoyl)lysine. (S)-2-Methylbutanoyl-CoA + Enzyme N6-(dihydrolipoyl)lysine <=> CoA + [Dihydrolipoyllysine-residue (2-methylpropanoyl)transferase] S-(2-methylbutanoyl)dihydrolipoyllysine (R03174, EC 2.3.1.168). Catalysed by 2-oxoisovalerate dehydrogenase E2 component (dihydrolipoyl transacylase): COP05_01865.
* Acetyl-CoA + Acetoacetyl-CoA => (S)-3-Hydroxy-3-methylglutaryl-CoA. (S)-3-Hydroxy-3-methylglutaryl-CoA + CoA <=> Acetyl-CoA + H2O + Acetoacetyl-CoA (R01978, EC 2.3.3.10). Catalysed by hydroxymethylglutaryl-CoA synthase: COP05_04540.
* [Dihydrolipoyllysine-residue (2-methylpropanoyl)transferase] S-(2-methylpropanoyl)dihydrolipoyllysine => 2-Methylpropanoyl-CoA + Enzyme N6-(dihydrolipoyl)lysine. 2-Methylpropanoyl-CoA + Enzyme N6-(dihydrolipoyl)lysine <=> CoA + [Dihydrolipoyllysine-residue (2-methylpropanoyl)transferase] S-(2-methylpropanoyl)dihydrolipoyllysine (R02662, EC 2.3.1.168). Catalysed by 2-oxoisovalerate dehydrogenase E2 component (dihydrolipoyl transacylase): COP05_01865.
* L-Valine <=> 3-Methyl-2-oxobutanoic acid. L-Valine + 2-Oxoglutarate <=> 3-Methyl-2-oxobutanoic acid + L-Glutamate (R01214, EC 2.6.1.42). Catalysed by branched-chain amino acid aminotransferase: COP05_04460.
* L-Isoleucine <=> (S)-3-Methyl-2-oxopentanoic acid. L-Isoleucine + 2-Oxoglutarate <=> (S)-3-Methyl-2-oxopentanoic acid + L-Glutamate (R02199, EC 2.6.1.42). Catalysed by branched-chain amino acid aminotransferase: COP05_04460.
